Primary bile acid biosynthesis - Panthera uncia (snow leopard)
KEGG pathway puc00120
Organism: Panthera uncia (snow leopard) (Eukaryotes > Animals > Mammals > Carnivora)
The steps and any description are KEGG's general ones. This genome's genes are matched to them by orthology.
Class: Metabolism > Lipid metabolism

Bile acids are steroid carboxylic acids derived from cholesterol in vertebrates. The primary bile acids, cholic acid and chenodeoxycholic acid, are synthesized in the liver and conjugated with taurine or glycine before secretion via bile into the intestine. The conversion from cholesterol to cholic and chenodeoxycholic acids involves four steps: 1) the initiation of synthesis by 7alpha-hydroxylation of sterol precursors, 2) further modifications to the ring structures, 3) side-chain oxidation and shortening (cleavage) by three carbons, and 4) conjugation of the bile acid with taurine or glycine.

beta-Oxidation, peroxisome, tri/dihydroxycholestanoyl-CoA => choloyl/chenodeoxycholoyl-CoA (module M00862, complete in this genome)
Step 1: (25S)-3alpha,7alpha,12alpha-Trihydroxy-5beta-cholestan-26-oyl-CoA => (24E)-3alpha,7alpha,12alpha-Trihydroxy-5beta-cholest-24-enoyl-CoA. (25S)-3alpha,7alpha,12alpha-Trihydroxy-5beta-cholestan-26-oyl-CoA + Acceptor <=> (24E)-3alpha,7alpha,12alpha-Trihydroxy-5beta-cholest-24-enoyl-CoA + Reduced acceptor (R08735, EC 1.17.99.3). Catalysed by 3alpha,7alpha,12alpha-trihydroxy-5beta-cholestanoyl-CoA 24-hydroxylase: ACOX2 (125929528).
Step 2: (24E)-3alpha,7alpha,12alpha-Trihydroxy-5beta-cholest-24-enoyl-CoA => (24R,25R)-3alpha,7alpha,12alpha,24-Tetrahydroxy-5beta-cholestanoyl-CoA. (24R,25R)-3alpha,7alpha,12alpha,24-Tetrahydroxy-5beta-cholestanoyl-CoA <=> (24E)-3alpha,7alpha,12alpha-Trihydroxy-5beta-cholest-24-enoyl-CoA + H2O (R04813, EC 4.2.1.107). Catalysed by (3R)-3-hydroxyacyl-CoA dehydrogenase / 3a,7a,12a-trihydroxy-5b-cholest-24-enoyl-CoA hydratase / enoyl-CoA hydratase 2: HSD17B4 (125934835).
Step 3: (24R,25R)-3alpha,7alpha,12alpha,24-Tetrahydroxy-5beta-cholestanoyl-CoA => 3alpha,7alpha,12alpha-Trihydroxy-5beta-24-oxocholestanoyl-CoA. (24R,25R)-3alpha,7alpha,12alpha,24-Tetrahydroxy-5beta-cholestanoyl-CoA + NAD+ <=> 3alpha,7alpha,12alpha-Trihydroxy-5beta-24-oxocholestanoyl-CoA + NADH + H+ (R04812, EC 1.1.1.-). Catalysed by (3R)-3-hydroxyacyl-CoA dehydrogenase / 3a,7a,12a-trihydroxy-5b-cholest-24-enoyl-CoA hydratase / enoyl-CoA hydratase 2: HSD17B4.
Step 4: 3alpha,7alpha,12alpha-Trihydroxy-5beta-24-oxocholestanoyl-CoA => Choloyl-CoA. Propanoyl-CoA + Choloyl-CoA <=> CoA + 3alpha,7alpha,12alpha-Trihydroxy-5beta-24-oxocholestanoyl-CoA (R03719, EC 2.3.1.176). Catalysed by sterol carrier protein 2: SCP2 (125912605).
Step 5: New starting compound: (25S)-3alpha,7alpha-Dihydroxy-5beta-cholestanoyl-CoA => (24E)-3alpha,7alpha-Dihydroxy-5beta-cholest-24-enoyl-CoA. (25S)-3alpha,7alpha-Dihydroxy-5beta-cholestanoyl-CoA + Acceptor <=> (24E)-3alpha,7alpha-Dihydroxy-5beta-cholest-24-enoyl-CoA + Reduced acceptor (R08740, EC 1.17.99.3). Catalysed by 3alpha,7alpha,12alpha-trihydroxy-5beta-cholestanoyl-CoA 24-hydroxylase: ACOX2.
Step 6: (24E)-3alpha,7alpha-Dihydroxy-5beta-cholest-24-enoyl-CoA => (24R,25R)-3alpha,7alpha,24-Trihydroxy-5beta-cholestanoyl-CoA. (24E)-3alpha,7alpha-Dihydroxy-5beta-cholest-24-enoyl-CoA + H2O <=> (24R,25R)-3alpha,7alpha,24-Trihydroxy-5beta-cholestanoyl-CoA (R04809, EC 4.2.1.107). Catalysed by (3R)-3-hydroxyacyl-CoA dehydrogenase / 3a,7a,12a-trihydroxy-5b-cholest-24-enoyl-CoA hydratase / enoyl-CoA hydratase 2: HSD17B4.
Step 7: (24R,25R)-3alpha,7alpha,24-Trihydroxy-5beta-cholestanoyl-CoA => 3alpha,7alpha-Dihydroxy-5beta-24-oxocholestanoyl-CoA. (24R,25R)-3alpha,7alpha,24-Trihydroxy-5beta-cholestanoyl-CoA + NAD+ <=> 3alpha,7alpha-Dihydroxy-5beta-24-oxocholestanoyl-CoA + NADH + H+ (R04810, EC 1.1.1.-). Catalysed by (3R)-3-hydroxyacyl-CoA dehydrogenase / 3a,7a,12a-trihydroxy-5b-cholest-24-enoyl-CoA hydratase / enoyl-CoA hydratase 2: HSD17B4.
Step 8: 3alpha,7alpha-Dihydroxy-5beta-24-oxocholestanoyl-CoA => Chenodeoxycholoyl-CoA. Propanoyl-CoA + Chenodeoxycholoyl-CoA <=> CoA + 3alpha,7alpha-Dihydroxy-5beta-24-oxocholestanoyl-CoA (R04811, EC 2.3.1.176). Catalysed by sterol carrier protein 2: SCP2.

Conjugated bile acid biosynthesis, cholate => taurocholate/glycocholate (module M00106, complete in this genome)
Step 1: Cholic acid => Choloyl-CoA. ATP + Cholic acid + CoA <=> AMP + Diphosphate + Choloyl-CoA (R02794, EC 6.2.1.7). Catalysed by solute carrier family 27 (fatty acid transporter), member 5: SLC27A5 (125915971).
Step 2: Choloyl-CoA => Taurocholate. Choloyl-CoA + Taurine <=> CoA + Taurocholate (R03720, EC 2.3.1.65). Catalysed by bile acid-CoA:amino acid N-acyltransferase: BAAT (125926097), 125926223.
Step 3: From the product of step 1: Choloyl-CoA => Glycocholate. Choloyl-CoA + Glycine <=> CoA + Glycocholate (R03718, EC 2.3.1.65). Catalysed by bile acid-CoA:amino acid N-acyltransferase: BAAT, 125926223.

Bile acid biosynthesis, cholesterol => cholate/chenodeoxycholate (module M00104, partly present)
Step 1: Cholesterol => 7alpha-Hydroxycholesterol. Cholesterol + Oxygen + [Reduced NADPH---hemoprotein reductase] <=> 7alpha-Hydroxycholesterol + [Oxidized NADPH---hemoprotein reductase] + H2O (R01463, EC 1.14.14.23). Catalysed by cholesterol 7alpha-monooxygenase: 125924676.
Step 2: 7alpha-Hydroxycholesterol => 7alpha-Hydroxycholest-4-en-3-one. 7alpha-Hydroxycholesterol + NAD+ <=> 7alpha-Hydroxycholest-4-en-3-one + NADH + H+ (R04263, EC 1.1.1.181). Catalysed by cholest-5-ene-3beta,7alpha-diol 3beta-dehydrogenase: HSD3B7 (125928104).
Step 3: 7alpha-Hydroxycholest-4-en-3-one => 4-Cholesten-7alpha,12alpha-diol-3-one. 7alpha-Hydroxycholest-4-en-3-one + [Reduced NADPH---hemoprotein reductase] + Oxygen <=> 4-Cholesten-7alpha,12alpha-diol-3-one + [Oxidized NADPH---hemoprotein reductase] + H2O (R04826, EC 1.14.14.139). Catalysed by sterol 12-alpha-hydroxylase: 125922037.
Step 4: 4-Cholesten-7alpha,12alpha-diol-3-one => 7alpha,12alpha-Dihydroxy-5beta-cholestan-3-one. 7alpha,12alpha-Dihydroxy-5beta-cholestan-3-one + NADP+ <=> 4-Cholesten-7alpha,12alpha-diol-3-one + NADPH + H+ (R04823, EC 1.3.1.3). Catalysed by 3-oxo-5-beta-steroid 4-dehydrogenase: AKR1D1 (125930474).
Step 5: 7alpha,12alpha-Dihydroxy-5beta-cholestan-3-one => 3alpha,7alpha,12alpha-Trihydroxy-5beta-cholestane. Reaction R04824 or R04825. No gene is listed for this step.
Step 6: 3alpha,7alpha,12alpha-Trihydroxy-5beta-cholestane => 3alpha,7alpha,12alpha,26-Tetrahydroxy-5beta-cholestane. 3alpha,7alpha,12alpha-Trihydroxy-5beta-cholestane + Oxygen + 2 H+ + 2 Reduced adrenal ferredoxin <=> 3alpha,7alpha,12alpha,26-Tetrahydroxy-5beta-cholestane + H2O + 2 Oxidized adrenal ferredoxin (R04807, EC 1.14.15.15). Catalysed by cholestanetriol 26-monooxygenase: 125911174.
Step 7: 3alpha,7alpha,12alpha,26-Tetrahydroxy-5beta-cholestane <=> 3alpha,7alpha,12alpha-Trihydroxy-5beta-cholestan-26-al (R08759, EC 1.14.15.15). Catalysed by cholestanetriol 26-monooxygenase: 125911174.
Step 8: 3alpha,7alpha,12alpha-Trihydroxy-5beta-cholestan-26-al => 3alpha,7alpha,12alpha-Trihydroxy-5beta-cholestanoate. 3alpha,7alpha,12alpha-Trihydroxy-5beta-cholestan-26-al + Oxygen + 2 H+ + 2 Reduced adrenal ferredoxin <=> 3alpha,7alpha,12alpha-Trihydroxy-5beta-cholestanoate + H2O + 2 Oxidized adrenal ferredoxin (R08761, EC 1.14.15.15). Catalysed by cholestanetriol 26-monooxygenase: 125911174.
Step 9: 3alpha,7alpha,12alpha-Trihydroxy-5beta-cholestanoate => (25R)-3alpha,7alpha,12alpha-Trihydroxy-5beta-cholestan-26-oyl-CoA. 3alpha,7alpha,12alpha-Trihydroxy-5beta-cholestanoate + ATP + CoA <=> (25R)-3alpha,7alpha,12alpha-Trihydroxy-5beta-cholestan-26-oyl-CoA + AMP + Diphosphate (R08733, EC 6.2.1.7). Catalysed by solute carrier family 27 (fatty acid transporter), member 5: SLC27A5.
Step 10: (25R)-3alpha,7alpha,12alpha-Trihydroxy-5beta-cholestan-26-oyl-CoA <=> (25S)-3alpha,7alpha,12alpha-Trihydroxy-5beta-cholestan-26-oyl-CoA (R08734, EC 5.1.99.4). Catalysed by alpha-methylacyl-CoA racemase: AMACR (125934664).
Step 11: (25S)-3alpha,7alpha,12alpha-Trihydroxy-5beta-cholestan-26-oyl-CoA => (24E)-3alpha,7alpha,12alpha-Trihydroxy-5beta-cholest-24-enoyl-CoA. Reaction R08735 (ACOX2), as in step 1 of module M00862.
Step 12: (24E)-3alpha,7alpha,12alpha-Trihydroxy-5beta-cholest-24-enoyl-CoA => (24R,25R)-3alpha,7alpha,12alpha,24-Tetrahydroxy-5beta-cholestanoyl-CoA. Reaction R04813 (HSD17B4), as in step 2 of module M00862.
Step 13: (24R,25R)-3alpha,7alpha,12alpha,24-Tetrahydroxy-5beta-cholestanoyl-CoA => 3alpha,7alpha,12alpha-Trihydroxy-5beta-24-oxocholestanoyl-CoA. Reaction R04812 (HSD17B4), as in step 3 of module M00862.
Step 14: 3alpha,7alpha,12alpha-Trihydroxy-5beta-24-oxocholestanoyl-CoA => Choloyl-CoA. Reaction R03719 (SCP2), as in step 4 of module M00862.
Step 15: Choloyl-CoA => Cholic acid. Choloyl-CoA + H2O <=> Cholic acid + CoA (R07296, EC 3.1.2.27). Catalysed by bile acid-CoA:amino acid N-acyltransferase: BAAT, 125926223; acyl-CoA thioesterase 8: ACOT8 (125936527).
Step 16: From the product of step 2: 7alpha-Hydroxycholest-4-en-3-one => 7alpha-Hydroxy-5beta-cholestan-3-one. 7alpha-Hydroxy-5beta-cholestan-3-one + NADP+ <=> 7alpha-Hydroxycholest-4-en-3-one + NADPH + H+ (R04817, EC 1.3.1.3). Catalysed by 3-oxo-5-beta-steroid 4-dehydrogenase: AKR1D1.
Step 17: 7alpha-Hydroxy-5beta-cholestan-3-one => 3alpha,7alpha-Dihydroxy-5beta-cholestane. Reaction R04818 or R04819. No gene is listed for this step.
Step 18: 3alpha,7alpha-Dihydroxy-5beta-cholestane => 3alpha,7alpha,26-Trihydroxy-5beta-cholestane. 3alpha,7alpha-Dihydroxy-5beta-cholestane + Oxygen + 2 H+ + 2 Reduced adrenal ferredoxin <=> 3alpha,7alpha,26-Trihydroxy-5beta-cholestane + H2O + 2 Oxidized adrenal ferredoxin (R04806, EC 1.14.15.15). Catalysed by cholestanetriol 26-monooxygenase: 125911174.
Step 19: 3alpha,7alpha,26-Trihydroxy-5beta-cholestane <=> 3alpha,7alpha-Dihydroxy-5beta-cholestan-26-al (R08758, EC 1.14.15.15). Catalysed by cholestanetriol 26-monooxygenase: 125911174.
Step 20: 3alpha,7alpha-Dihydroxy-5beta-cholestan-26-al => 3alpha,7alpha-Dihydroxy-5beta-cholestanate. 3alpha,7alpha-Dihydroxy-5beta-cholestan-26-al + Oxygen + 2 H+ + 2 Reduced adrenal ferredoxin <=> 3alpha,7alpha-Dihydroxy-5beta-cholestanate + H2O + 2 Oxidized adrenal ferredoxin (R08760, EC 1.14.15.15). Catalysed by cholestanetriol 26-monooxygenase: 125911174.
Step 21: 3alpha,7alpha-Dihydroxy-5beta-cholestanate => (25R)-3alpha,7alpha-Dihydroxy-5beta-cholestanoyl-CoA. 3alpha,7alpha-Dihydroxy-5beta-cholestanate + ATP + CoA <=> (25R)-3alpha,7alpha-Dihydroxy-5beta-cholestanoyl-CoA + AMP + Diphosphate (R08738, EC 6.2.1.7). Catalysed by solute carrier family 27 (fatty acid transporter), member 5: SLC27A5.
Step 22: (25R)-3alpha,7alpha-Dihydroxy-5beta-cholestanoyl-CoA <=> (25S)-3alpha,7alpha-Dihydroxy-5beta-cholestanoyl-CoA (R08739, EC 5.1.99.4). Catalysed by alpha-methylacyl-CoA racemase: AMACR.
Step 23: (25S)-3alpha,7alpha-Dihydroxy-5beta-cholestanoyl-CoA => (24E)-3alpha,7alpha-Dihydroxy-5beta-cholest-24-enoyl-CoA. Reaction R08740 (ACOX2), as in step 5 of module M00862.
Step 24: (24E)-3alpha,7alpha-Dihydroxy-5beta-cholest-24-enoyl-CoA => (24R,25R)-3alpha,7alpha,24-Trihydroxy-5beta-cholestanoyl-CoA. Reaction R04809 (HSD17B4), as in step 6 of module M00862.
Step 25: (24R,25R)-3alpha,7alpha,24-Trihydroxy-5beta-cholestanoyl-CoA => 3alpha,7alpha-Dihydroxy-5beta-24-oxocholestanoyl-CoA. Reaction R04810 (HSD17B4), as in step 7 of module M00862.
Step 26: 3alpha,7alpha-Dihydroxy-5beta-24-oxocholestanoyl-CoA => Chenodeoxycholoyl-CoA. Reaction R04811 (SCP2), as in step 8 of module M00862.
Step 27: Chenodeoxycholoyl-CoA => Chenodeoxycholate. Chenodeoxycholate + CoA <=> Chenodeoxycholoyl-CoA + H2O (R03974, EC 3.1.2.27). Catalysed by bile acid-CoA:amino acid N-acyltransferase: BAAT, 125926223; acyl-CoA thioesterase 8: ACOT8.

Further reactions
* Cholesterol => Cerebrosterol. Cholesterol + [Reduced NADPH---hemoprotein reductase] + Oxygen <=> Cerebrosterol + [Oxidized NADPH---hemoprotein reductase] + H2O (R07207, EC 1.14.14.25). Catalysed by cholesterol 24-hydroxylase: 125917830, 125917833.
* Cerebrosterol => (24S)-Cholest-5-ene-3beta,7alpha,24-triol. Cerebrosterol + [Reduced NADPH---hemoprotein reductase] + Oxygen <=> (24S)-Cholest-5-ene-3beta,7alpha,24-triol + [Oxidized NADPH---hemoprotein reductase] + H2O (R07208, EC 1.14.14.26). Catalysed by 24-hydroxycholesterol 7alpha-hydroxylase: 125938524.
* (24S)-Cholest-5-ene-3beta,7alpha,24-triol => 7alpha,24-Dihydroxy-4-cholesten-3-one. (24S)-Cholest-5-ene-3beta,7alpha,24-triol + NAD+ <=> 7alpha,24-Dihydroxy-4-cholesten-3-one + NADH + H+ (R08721, EC 1.1.1.181). Catalysed by cholest-5-ene-3beta,7alpha-diol 3beta-dehydrogenase: HSD3B7.
* Cholesterol => 25-Hydroxycholesterol. Cholesterol + Reduced acceptor + Oxygen <=> 25-Hydroxycholesterol + Acceptor + H2O (R07218, EC 1.14.99.38). Catalysed by cholesterol 25-hydroxylase: CH25H (125933221).
* 25-Hydroxycholesterol => Cholest-5-ene-3beta,7alpha,25-triol. 25-Hydroxycholesterol + [Reduced NADPH---hemoprotein reductase] + Oxygen <=> Cholest-5-ene-3beta,7alpha,25-triol + [Oxidized NADPH---hemoprotein reductase] + H2O (R07209, EC 1.14.14.29). Catalysed by 25/26-hydroxycholesterol 7alpha-hydroxylase: 125924655.
* Cholest-5-ene-3beta,7alpha,25-triol => 7alpha,25-Dihydroxy-4-cholesten-3-one. Cholest-5-ene-3beta,7alpha,25-triol + NAD+ <=> 7alpha,25-Dihydroxy-4-cholesten-3-one + NADH + H+ (R08723, EC 1.1.1.181). Catalysed by cholest-5-ene-3beta,7alpha-diol 3beta-dehydrogenase: HSD3B7.
* Cholesterol => Cholest-5-ene-3beta,26-diol. Cholesterol + Oxygen + 2 H+ + 2 Reduced adrenal ferredoxin <=> Cholest-5-ene-3beta,26-diol + H2O + 2 Oxidized adrenal ferredoxin (R08505, EC 1.14.15.15). Catalysed by cholestanetriol 26-monooxygenase: 125911174.
* Cholest-5-ene-3beta,26-diol => 7alpha,27-Dihydroxycholesterol. Cholest-5-ene-3beta,26-diol + [Reduced NADPH---hemoprotein reductase] + Oxygen <=> 7alpha,27-Dihydroxycholesterol + [Oxidized NADPH---hemoprotein reductase] + H2O (R07372, EC 1.14.14.23, 1.14.14.29). Catalysed by cholesterol 7alpha-monooxygenase: 125924676; 25/26-hydroxycholesterol 7alpha-hydroxylase: 125924655.
* 7alpha,27-Dihydroxycholesterol => 7alpha,26-Dihydroxy-4-cholesten-3-one. 7alpha,27-Dihydroxycholesterol + NAD+ <=> 7alpha,26-Dihydroxy-4-cholesten-3-one + NADH + H+ (R08724, EC 1.1.1.181). Catalysed by cholest-5-ene-3beta,7alpha-diol 3beta-dehydrogenase: HSD3B7.
* 3beta-Hydroxy-5-cholestenoate => 3beta,7alpha-Dihydroxy-5-cholestenoate. 3beta-Hydroxy-5-cholestenoate + Oxygen + NADPH + H+ <=> 3beta,7alpha-Dihydroxy-5-cholestenoate + NADP+ + H2O (R08727, EC 1.14.14.29). Catalysed by 25/26-hydroxycholesterol 7alpha-hydroxylase: 125924655.
* 3beta,7alpha-Dihydroxy-5-cholestenoate => 7alpha-Hydroxy-3-oxo-4-cholestenoate. 3beta,7alpha-Dihydroxy-5-cholestenoate + NAD+ <=> 7alpha-Hydroxy-3-oxo-4-cholestenoate + NADH + H+ (R08728, EC 1.1.1.181). Catalysed by cholest-5-ene-3beta,7alpha-diol 3beta-dehydrogenase: HSD3B7.
* 3alpha,7alpha-Dihydroxy-5beta-cholestane => 3alpha,7alpha,12alpha-Trihydroxy-5beta-cholestane. 3alpha,7alpha-Dihydroxy-5beta-cholestane + [Reduced NADPH---hemoprotein reductase] + Oxygen <=> 3alpha,7alpha,12alpha-Trihydroxy-5beta-cholestane + [Oxidized NADPH---hemoprotein reductase] + H2O (R07204, EC 1.14.14.139). Catalysed by sterol 12-alpha-hydroxylase: 125922037.
* Glycine + Chenodeoxycholoyl-CoA => Glycochenodeoxycholate. Chenodeoxycholoyl-CoA + Glycine <=> Glycochenodeoxycholate + CoA (R08744, EC 2.3.1.65). Catalysed by bile acid-CoA:amino acid N-acyltransferase: BAAT, 125926223.
* Chenodeoxycholate => Chenodeoxycholoyl-CoA. Chenodeoxycholoyl-CoA + AMP + Diphosphate <=> Chenodeoxycholate + CoA + ATP (R08743, EC 6.2.1.7). Catalysed by solute carrier family 27 (fatty acid transporter), member 5: SLC27A5.
* Taurine + Chenodeoxycholoyl-CoA => Taurochenodeoxycholate. Chenodeoxycholoyl-CoA + Taurine <=> Taurochenodeoxycholate + CoA (R08745, EC 2.3.1.65). Catalysed by bile acid-CoA:amino acid N-acyltransferase: BAAT, 125926223.

Compounds on the reference map, across all species
Glycine; Cholesterol; Taurine; Cholic acid; 3alpha,7alpha,12alpha-Trihydroxy-5beta-cholestan-26-al; Choloyl-CoA; Glycocholate; Chenodeoxycholate; 7alpha-Hydroxycholesterol; 3alpha,7alpha-Dihydroxy-5beta-cholestanate; 3alpha,7alpha,12alpha-Trihydroxy-5beta-cholestanoate; Taurocholate; Chenodeoxycholoyl-CoA; 3alpha,7alpha,26-Trihydroxy-5beta-cholestane; 3alpha,7alpha-Dihydroxy-5beta-cholestan-26-al; 3alpha,7alpha,12alpha,26-Tetrahydroxy-5beta-cholestane; (24E)-3alpha,7alpha-Dihydroxy-5beta-cholest-24-enoyl-CoA; (24R,25R)-3alpha,7alpha,24-Trihydroxy-5beta-cholestanoyl-CoA; 3alpha,7alpha-Dihydroxy-5beta-24-oxocholestanoyl-CoA; 7alpha-Hydroxy-5beta-cholestan-3-one; 3alpha,7alpha-Dihydroxy-5beta-cholestane; 7alpha,12alpha-Dihydroxy-5beta-cholestan-3-one; 3alpha,7alpha,12alpha-Trihydroxy-5beta-cholestane; 7alpha-Hydroxycholest-4-en-3-one; (24E)-3alpha,7alpha,12alpha-Trihydroxy-5beta-cholest-24-enoyl-CoA; Taurochenodeoxycholate; Glycochenodeoxycholate; 3alpha,7alpha,12alpha-Trihydroxy-5beta-24-oxocholestanoyl-CoA; 5beta-Cyprinolsulfate; 7alpha,27-Dihydroxycholesterol; Cerebrosterol; (24S)-Cholest-5-ene-3beta,7alpha,24-triol; 25-Hydroxycholesterol; Cholest-5-ene-3beta,7alpha,25-triol; Cholest-5-ene-3beta,26-diol; (25R)-3alpha,7alpha,12alpha-Trihydroxy-5beta-cholestan-26-oyl-CoA; (24R,25R)-3alpha,7alpha,12alpha,24-Tetrahydroxy-5beta-cholestanoyl-CoA; 7alpha,24-Dihydroxy-4-cholesten-3-one; 7alpha,25-Dihydroxy-4-cholesten-3-one; 3beta-Hydroxy-5-cholestenoate; 3beta,7alpha-Dihydroxy-5-cholestenoate; 7alpha,26-Dihydroxy-4-cholesten-3-one; 7alpha-Hydroxy-3-oxo-4-cholestenoate; 4-Cholesten-7alpha,12alpha-diol-3-one; (25S)-3alpha,7alpha,12alpha-Trihydroxy-5beta-cholestan-26-oyl-CoA; (25R)-3alpha,7alpha-Dihydroxy-5beta-cholestanoyl-CoA; (25S)-3alpha,7alpha-Dihydroxy-5beta-cholestanoyl-CoA

Modules complete in this genome
* Conjugated bile acid biosynthesis, cholate => taurocholate/glycocholate (M00106)
* beta-Oxidation, peroxisome, tri/dihydroxycholestanoyl-CoA => choloyl/chenodeoxycholoyl-CoA (M00862)

Related pathways
* Steroid biosynthesis
